Organism: Thermus oshimai JL-2. Proteins placed by automatic annotation (unreviewed entries).

Sub-pathway: L-leucine from 3-methyl-2-oxobutanoate
Step 1 of 4: 2-isopropylmalate synthase (EC 2.3.3.13). Genes: leuA (Theos_1228, K7R5S2)
  3-methyl-2-oxobutanoate + acetyl-CoA + H2O = (2S)-2-isopropylmalate + CoA + H(+) [RHEA:21524]
Step 2 of 4: 3-isopropylmalate dehydratase (EC 4.2.1.33). Genes: leuC (Theos_1937, K7QWA3), leuD (Theos_1250, K7QZJ8), leuD (Theos_1936, K7R0W7), leuC (Theos_1249, K7R5V7)
  (2R,3S)-3-isopropylmalate = (2S)-2-isopropylmalate [RHEA:32287]
Step 3 of 4: 3-isopropylmalate dehydrogenase (EC 1.1.1.85). Genes: leuB (Theos_1251, K7QV65)
  (2R,3S)-3-isopropylmalate + NAD(+) = 4-methyl-2-oxopentanoate + CO2 + NADH [RHEA:32271]
Step 4 of 4: branched-chain-amino-acid transaminase (EC 2.6.1.42). Genes: ilvE (Theos_0241, K7R375)
  L-valine + 2-oxoglutarate = 3-methyl-2-oxobutanoate + L-glutamate [RHEA:24813]
  L-isoleucine + 2-oxoglutarate = (S)-3-methyl-2-oxopentanoate + L-glutamate [RHEA:24801]
  L-leucine + 2-oxoglutarate = 4-methyl-2-oxopentanoate + L-glutamate [RHEA:18321]

Pathway: L-leucine biosynthesis (amino-acid biosynthesis) in Thermus oshimai JL-2.
